Peptidoglycan biosynthesis - Fervidobacterium gondwanense
KEGG pathway fgw00550
Organism: Fervidobacterium gondwanense (Prokaryotes > Bacteria > Thermotogota > Fervidobacterium)
Derived from the reference map by orthology, which does not show that the pathway is active here.
Only part of this genome's gene assignments is listed here.
Class: Metabolism > Glycan biosynthesis and metabolism

Peptidoglycan is a macromolecule made of long aminosugar strands cross-linked by short peptides. It forms the cell wall in bacteria surrounding the cytoplasmic membrane. The glycan strands are typically comprised of repeating N-acetylglucosamine (GlcNAc) and N-acetylmuramic acid (MurNAc) disaccharides. Each MurNAc is linked to a peptide of three to five amino acid residues. Disaccharide subunits are first assembled on the cytoplasmic side of the bacterial membrane on a polyisoprenoid anchor (lipid I and II). Polymerization of disaccharide subunits by transglycosylases and cross-linking of glycan strands by transpeptidases occur on the other side of the membrane. Bacterial cell wall biosynthesis inhibitors form a major class of antibiotics.

Reactions
UDP-N-acetyl-alpha-D-glucosamine => UDP-N-acetyl-3-(1-carboxyvinyl)-D-glucosamine. Phosphoenolpyruvate + UDP-N-acetyl-alpha-D-glucosamine <=> UDP-N-acetyl-3-(1-carboxyvinyl)-D-glucosamine + Orthophosphate (R00660, EC 2.5.1.7). Catalysed by UDP-N-acetylglucosamine 1-carboxyvinyltransferase: murA (QO060_09920).
UDP-N-acetyl-3-(1-carboxyvinyl)-D-glucosamine => UDP-N-acetylmuramate. UDP-N-acetylmuramate + NAD+ <=> UDP-N-acetyl-3-(1-carboxyvinyl)-D-glucosamine + NADH + H+ (R03191, EC 1.3.1.98). Catalysed by UDP-N-acetylmuramate dehydrogenase: murB (QO060_09070).
UDP-N-acetylmuramate => UDP-N-acetylmuramoyl-L-alanine. ATP + UDP-N-acetylmuramate + L-Alanine <=> ADP + Orthophosphate + UDP-N-acetylmuramoyl-L-alanine (R03193, EC 6.3.2.8). Catalysed by UDP-N-acetylmuramate--alanine ligase: murC (QO060_07490).
UDP-N-acetylmuramoyl-L-alanine => UDP-N-acetylmuramoyl-L-alanyl-D-glutamate. ATP + UDP-N-acetylmuramoyl-L-alanine + D-Glutamate <=> ADP + Orthophosphate + UDP-N-acetylmuramoyl-L-alanyl-D-glutamate (R02783, EC 6.3.2.9). Catalysed by UDP-N-acetylmuramoylalanine--D-glutamate ligase: murD (QO060_00765).
UDP-N-acetylmuramoyl-L-alanyl-gamma-D-glutamyl-L-lysine + D-Alanyl-D-alanine => UDPMurNAc(oyl-L-Ala-D-gamma-Glu-L-Lys-D-Ala-D-Ala). ATP + UDP-N-acetylmuramoyl-L-alanyl-gamma-D-glutamyl-L-lysine + D-Alanyl-D-alanine <=> ADP + Orthophosphate + UDPMurNAc(oyl-L-Ala-D-gamma-Glu-L-Lys-D-Ala-D-Ala) (R04573, EC 6.3.2.10). Catalysed by UDP-N-acetylmuramoyl-tripeptide--D-alanyl-D-alanine ligase: murF (QO060_09370).
UDPMurNAc(oyl-L-Ala-D-gamma-Glu-L-Lys-D-Ala-D-Ala) + di-trans,poly-cis-Undecaprenyl phosphate => MurAc(oyl-L-Ala-D-gamma-Glu-L-Lys-D-Ala-D-Ala)-diphospho-undecaprenol. UDPMurNAc(oyl-L-Ala-D-gamma-Glu-L-Lys-D-Ala-D-Ala) + di-trans,poly-cis-Undecaprenyl phosphate <=> UMP + MurAc(oyl-L-Ala-D-gamma-Glu-L-Lys-D-Ala-D-Ala)-diphospho-undecaprenol (R05629, EC 2.7.8.13). Catalysed by phospho-N-acetylmuramoyl-pentapeptide-transferase: mraY (QO060_09365).
UDP-N-acetylmuramoyl-L-alanyl-gamma-D-glutamyl-meso-2,6-diaminopimelate + D-Alanyl-D-alanine => UDP-N-acetylmuramoyl-L-alanyl-D-glutamyl-6-carboxy-L-lysyl-D-alanyl-D-alanine. ATP + UDP-N-acetylmuramoyl-L-alanyl-gamma-D-glutamyl-meso-2,6-diaminopimelate + D-Alanyl-D-alanine <=> ADP + Orthophosphate + UDP-N-acetylmuramoyl-L-alanyl-D-glutamyl-6-carboxy-L-lysyl-D-alanyl-D-alanine (R04617, EC 6.3.2.10). Catalysed by UDP-N-acetylmuramoyl-tripeptide--D-alanyl-D-alanine ligase: murF.
UDP-N-acetylmuramoyl-L-alanyl-D-glutamyl-6-carboxy-L-lysyl-D-alanyl-D-alanine + di-trans,poly-cis-Undecaprenyl phosphate => Undecaprenyl-diphospho-N-acetylmuramoyl-L-alanyl-D-glutamyl-meso-2,6-diaminopimeloyl-D-alanyl-D-alanine. UDP-N-acetylmuramoyl-L-alanyl-D-glutamyl-6-carboxy-L-lysyl-D-alanyl-D-alanine + di-trans,poly-cis-Undecaprenyl phosphate <=> UMP + Undecaprenyl-diphospho-N-acetylmuramoyl-L-alanyl-D-glutamyl-meso-2,6-diaminopimeloyl-D-alanyl-D-alanine (R05630, EC 2.7.8.13). Catalysed by phospho-N-acetylmuramoyl-pentapeptide-transferase: mraY.
UDP-N-acetyl-3-(1-carboxyvinyl)-D-glucosamine => UDP-N-acetylmuramate. UDP-N-acetylmuramate + NADP+ <=> UDP-N-acetyl-3-(1-carboxyvinyl)-D-glucosamine + NADPH + H+ (R03192, EC 1.3.1.98). Catalysed by UDP-N-acetylmuramate dehydrogenase: murB.
trans,trans-Farnesyl diphosphate => di-trans,poly-cis-Undecaprenyl diphosphate. trans,trans-Farnesyl diphosphate + 8 Isopentenyl diphosphate <=> di-trans,poly-cis-Undecaprenyl diphosphate + 8 Diphosphate (R06447, EC 2.5.1.31). Catalysed by undecaprenyl diphosphate synthase: uppS (QO060_09950).

Other genes on the map
QO060_02715: penicillin-binding transpeptidase domain-containing protein [K05515; EC 3.4.16.4]
